L-phenylalanine degradation in Geodermatophilus telluris

Class: Amino-acid degradation. Proteins placed by automatic annotation (unreviewed entries).

Other members. Genes: SAMN05660690_2094 (A0A1G6MZ99)
